# ECM-receptor interaction - Lipotes vexillifer (Yangtze River dolphin)
KEGG pathway lve04512
Organism: Lipotes vexillifer (Yangtze River dolphin) (Eukaryotes > Animals > Mammals > Artiodactyla)
The steps and any description are KEGG's general ones. This genome's genes are matched to them by orthology.
Class: Environmental Information Processing > Signaling molecules and interaction

## Interactions and regulation (reference wiring, genes placed by orthology)
COL1A2 group (COL1A2, COL1A1, COL2A1, COL4A6, COL4A3, COL4A4, COL4A1, COL4A2, COL4A5, COL6A6, COL6A3, COL6A2, COL6A1, COL9A3, COL9A2, COL9A1, 103088616 [COL6A], 103088885 [COL6A]) activates the complex of ITGB1 + ITGA1.
LAMC1 group (LAMC1, LAMB1, LAMA2, LAMA1, LAMA5, LAMA3, LAMA4, LAMB2, LAMB3, LAMB4, LAMC2, LAMC3) activates the complex of ITGB1 + ITGA1.
COL1A2 group activates the complex of ITGA2 + ITGB1.
LAMC1 group activates the complex of ITGA2 + ITGB1.
FN1 activates the complex of ITGA8 + ITGB1.
VTN activates the complex of ITGA8 + ITGB1.
TNC group (TNC, TNXB, TNR, TNN) activates the complex of ITGA8 + ITGB1.
The complex of NPNT + FREM1/103089495 [FREM1_2] + FRAS1 activates the complex of ITGA8 + ITGB1.
VTN activates the complex of ITGAV + ITGB3.
FN1 activates the complex of ITGAV + ITGB3.
VWF activates the complex of ITGAV + ITGB3.
SPP1 activates the complex of ITGAV + ITGB3.
IBSP activates the complex of ITGAV + ITGB3.
DMP1 activates the complex of ITGAV + ITGB3.
MEPE activates the complex of ITGAV + ITGB3.
COL1A2 group activates CD44.
CD44 is linked to Hyaluronic acid via Hyaluronic acid.
FN1 activates CD44.
LAMC1 group activates CD44.
COL1A2 group activates SDC1/SDC4.
FN1 activates SDC1/SDC4.
CHAD activates the complex of ITGA2 + ITGB1.
LAMC1 group activates the complex of ITGA3 + ITGB1.
RELN activates the complex of ITGA3 + ITGB1.
THBS1 group (THBS1, THBS3, THBS4, THBS2, COMP) activates the complex of ITGA3 + ITGB1.
COL1A2 group activates the complex of ITGA3 + ITGB1.
TNC group activates the complex of ITGA9 + ITGB1.
SPP1 activates the complex of ITGA9 + ITGB1.
COL1A2 group activates the complex of ITGA9 + ITGB1.
LAMC1 group activates the complex of ITGA9 + ITGB1.
TNC group activates the complex of ITGAV + ITGB3.
THBS1 group activates the complex of ITGAV + ITGB3.
VTN activates the complex of ITGA2B + ITGB3.
FN1 activates the complex of ITGA2B + ITGB3.
VWF activates the complex of ITGA2B + ITGB3.
THBS1 group activates the complex of ITGA2B + ITGB3.
THBS1 group activates SDC1/SDC4.
TNC group activates SDC1/SDC4.
LAMC1 group activates SV2B/SV2C/SV2A.
FN1 activates the complex of ITGA3 + ITGB1.
FN1 activates the complex of ITGA4 + ITGB1.
SPP1 activates the complex of ITGA4 + ITGB1.
COL1A2 group activates the complex of ITGA10 + ITGB1.
COL1A2 group activates the complex of ITGA11 + ITGB1.
FN1 activates the complex of ITGAV + ITGB1.
VTN activates the complex of ITGAV + ITGB5.
IBSP activates the complex of ITGAV + ITGB5.
SPP1 activates the complex of ITGAV + ITGB5.
FN1 activates the complex of ITGB6 + ITGAV.
THBS1 group activates CD36.
VWF activates the complex of GP9 + GP1BB + GP1BA + GP5.
COL1A2 group activates GP6.
FN1 activates the complex of ITGA5 + ITGB1.
LAMC1 group activates the complex of ITGA6 + ITGB1.
SPP1 activates the complex of ITGAV + ITGB1.
VTN activates the complex of ITGAV + ITGB1.
DSPP activates the complex of ITGAV + ITGB1.
TNC group activates the complex of ITGB6 + ITGAV.
COL1A2 group activates the complex of ITGB8 + ITGAV.
FN1 activates the complex of ITGB8 + ITGAV.
LAMC1 group activates the complex of ITGB8 + ITGAV.
DSPP activates the complex of ITGB6 + ITGAV.
LAMC1 group activates DAG1.
AGRN activates DAG1.
HSPG2 activates DAG1.
THBS1 group activates CD47.
LAMC1 group activates the complex of ITGA7 + ITGB1.
FN1 activates the complex of ITGA4 + ITGB7.
VTN activates the complex of ITGB8 + ITGAV.
LAMC1 group activates the complex of ITGB4 + ITGA6.
HMMR is linked to Hyaluronic acid via Hyaluronic acid.

## Genes
VWF (103073004): von Willebrand factor [K03900]
THBS3 (103068905): thrombospondin-3 [K04659]
THBS4 (103083668): thrombospondin-4 [K04659]
THBS2 (103086398): LOW QUALITY PROTEIN: thrombospondin-2 [K04659]
COMP (103090939): cartilage oligomeric matrix protein isoform X1 [K04659]
LAMC1 (103090009): LOW QUALITY PROTEIN: laminin subunit gamma-1 [K05635]
LAMB1 (103071744): laminin subunit beta-1 [K05636]
LAMA2 (103078532): laminin subunit alpha-2 isoform X1 [K05637]
LAMA1 (103081594): laminin subunit alpha-1 [K05637]
FN1 (103084224): LOW QUALITY PROTEIN: fibronectin [K05717]
ITGB1 (103070821): integrin beta-1 isoform X1 [K05719]
COL1A2 (103069249): collagen type I alpha [K06236]
COL1A1 (103071971): collagen type I alpha [K06236]
COL4A6 (103070575): collagen alpha-6(IV) chain [K06237]
COL4A3 (103074830): collagen alpha-3(IV) chain [K06237]
COL4A4 (103078804): collagen alpha-4(IV) chain [K06237]
COL4A1 (103088369): collagen alpha-1(IV) chain [K06237]
COL4A2 (103089438): collagen alpha-2(IV) chain [K06237]
COL4A5 (103091674): collagen alpha-5(IV) chain isoform X1 [K06237]
COL6A6 (103070306): LOW QUALITY PROTEIN: collagen alpha-6(VI) chain [K06238]
COL6A3 (103071281): LOW QUALITY PROTEIN: collagen alpha-3(VI) chain [K06238]
COL6A2 (103077986): collagen alpha-2(VI) chain isoform X1 [K06238]
COL6A1 (103084946): collagen alpha-1(VI) chain [K06238]
103088616: collagen type VI alpha [K06238]
103088885: collagen type VI alpha [K06238]
LAMA5 (103073424): laminin subunit alpha-5 [K06240]
LAMA3 (103084753): laminin subunit alpha-3 [K06240]
LAMA4 (103070825): laminin subunit alpha-4 isoform X1 [K06241]
LAMB2 (103071970): laminin subunit beta-2 [K06243]
LAMB3 (103087166): laminin subunit beta-3 [K06244]
LAMB4 (103071469): LOW QUALITY PROTEIN: laminin subunit beta-4 [K06245]
LAMC2 (103090274): laminin subunit gamma-2 [K06246]
LAMC3 (103071106): laminin subunit gamma-3 [K06247]
CHAD (103069406): chondroadherin isoform X1 [K06248]
RELN (103086689): reelin isoform X1 [K06249; EC 3.4.21.-]
SPP1 (103078728): osteopontin isoform X1 [K06250]
VTN (103076801): vitronectin isoform X1 [K06251]
TNC (103077329): tenascin isoform X1 [K06252]
TNXB (103087655): LOW QUALITY PROTEIN: tenascin-X [K06252]
TNR (103088802): tenascin-R [K06252]
TNN (103089331): tenascin-N [K06252]
IBSP (103080002): bone sialoprotein 2 [K06253]
AGRN (103076872): agrin [K06254]
HSPG2 (103071665): basement membrane-specific heparan sulfate proteoglycan core protein [K06255]
CD44 (103091597): CD44 antigen isoform X1 [K06256]
SDC1 (103071864): syndecan-1 [K06257]
SV2B (103075909): MFS transporter, VNT family, synaptic vesicle glycoprotein 2 [K06258]
SV2C (103079325): MFS transporter, VNT family, synaptic vesicle glycoprotein 2 [K06258]
SV2A (103082788): MFS transporter, VNT family, synaptic vesicle glycoprotein 2 [K06258]
CD36 (103080073): platelet glycoprotein 4 isoform X1 [K06259]
GP5 (103077800): platelet glycoprotein V [K06260]
GP1BA (103069188): platelet glycoprotein Ib alpha chain [K06261]
GP1BB (103086749): platelet glycoprotein Ib beta chain [K06262]
GP9 (103071605): platelet glycoprotein IX [K06263]
GP6 (103068674): platelet glycoprotein VI [K06264]
DAG1 (103077123): dystroglycan isoform X1 [K06265]
CD47 (103082819): CD47 antigen (Rh-related antigen, integrin-associated signal transducer) [K06266]
HMMR (103081850): hyaluronan-mediated motility receptor [K06267]
ITGA2B (103075356): integrin alpha-IIb [K06476]
ITGA1 (103086550): integrin alpha-1 isoform X1 [K06480]
ITGA2 (103085988): integrin alpha-2 [K06481]
ITGA3 (103073252): integrin alpha-3 isoform X1 [K06482]
ITGA4 (103077106): integrin alpha-4 [K06483]
ITGA5 (103074553): integrin alpha-5 [K06484]
ITGA6 (103078101): integrin alpha-6 [K06485]
ITGAV (103087072): integrin alpha-V [K06487]
ITGB3 (103070292): integrin beta-3 isoform X1 [K06493]
ITGB4 (103077180): integrin beta-4 [K06525]
ITGA7 (103071252): integrin alpha-7 isoform X1 [K06583]
ITGA8 (103090157): integrin alpha-8 [K06584]
ITGA9 (103089640): integrin alpha-9 [K06585]
ITGA10 (103068454): integrin alpha-10 isoform X1 [K06586]
ITGA11 (103071141): integrin alpha-11 [K06587]
ITGB5 (103089053): integrin beta-5 [K06588]
ITGB6 (103082310): integrin beta-6 isoform X1 [K06589]
ITGB7 (103081453): integrin beta-7 [K06590]
ITGB8 (103090223): integrin beta-8 isoform X1 [K06591]
NPNT (103072830): nephronectin [K06824]
COL9A3 (103072598): collagen alpha-3(IX) chain [K08131]
COL9A2 (103083485): collagen alpha-2(IX) chain [K08131]
COL9A1 (103089400): collagen alpha-1(IX) chain isoform X1 [K08131]
SDC4 (103086201): syndecan 4 [K16338]
THBS1 (103080694): thrombospondin-1 [K16857]
COL2A1 (103078299): collagen alpha-1(II) chain isoform X1 [K19719]
DMP1 (103080269): dentin matrix acidic phosphoprotein 1 [K23328]
FRAS1 (103068804): extracelluar matrix protein FRAS1 [K23379]
FREM1 (103081807): FRAS1-related extracelluar matrix protein 1/2 [K23380]
103089495: FRAS1-related extracelluar matrix protein 1/2 [K23380]
DSPP (103080748): dentin sialophosphoprotein [K23573]
MEPE (103079563): matrix extracellular phosphoglycoprotein [K26442]
